Menaquinone biosynthesis in Thiopseudomonas denitrificans

Class: Quinol/quinone metabolism. Proteins placed by automatic annotation (unreviewed entries).

Sub-pathway: menaquinol from 1,4-dihydroxy-2-naphthoate
Step 1 of 2: 1,4-dihydroxy-2-naphthoate polyprenyltransferase (EC 2.5.1.74). Genes: menA (DFQ45_11114, A0A4R6U0R8)
  an all-trans-polyprenyl diphosphate + 1,4-dihydroxy-2-naphthoate + H(+) = a 2-demethylmenaquinol + CO2 + diphosphate [RHEA:26478]
Step 2 of 2: demethylmenaquinone methyltransferase (EC 2.1.1.163); 2-methoxy-6-polyprenyl-1,4-benzoquinol methylase (EC 2.1.1.201). Genes: ubiE (DFQ45_11615, A0A4R6TYM9)
  a 2-demethylmenaquinol + S-adenosyl-L-methionine = a menaquinol + S-adenosyl-L-homocysteine + H(+) [RHEA:42640]
  a 2-methoxy-6-(all-trans-polyprenyl)benzene-1,4-diol + S-adenosyl-L-methionine = a 5-methoxy-2-methyl-3-(all-trans-polyprenyl)benzene-1,4-diol + S-adenosyl-L-homocysteine + H(+) [RHEA:28286]

Not placed at a step:
Other members. Genes: DFQ45_10644 (A0A4R6TVJ8)
